Organism: Nakamurella panacisegetis. Proteins placed by automatic annotation (unreviewed entries).

Sub-pathway: N(2)-acetyl-L-ornithine from L-glutamate
Step 1 of 4: amino-acid N-acetyltransferase (EC 2.3.1.1); glutamate N-acetyltransferase (EC 2.3.1.35). Genes: argJ (SAMN04515671_2866, A0A1H0PR13)
  L-glutamate + acetyl-CoA = N-acetyl-L-glutamate + CoA + H(+) [RHEA:24292]
  N(2)-acetyl-L-ornithine + L-glutamate = N-acetyl-L-glutamate + L-ornithine [RHEA:15349]
Step 2 of 4: acetylglutamate kinase (EC 2.7.2.8). Genes: argB (SAMN04515671_2867, A0A1H0PPK6)
  N-acetyl-L-glutamate + ATP = N-acetyl-L-glutamyl 5-phosphate + ADP [RHEA:14629]
Step 3 of 4: N-acetyl-gamma-glutamyl-phosphate reductase (EC 1.2.1.38). Genes: argC (SAMN04515671_2865, A0A1H0PPC2)
  N-acetyl-L-glutamate 5-semialdehyde + phosphate + NADP(+) = N-acetyl-L-glutamyl 5-phosphate + NADPH + H(+) [RHEA:21588]
Step 4 of 4: acetylornithine transaminase (EC 2.6.1.11). Genes: argD (SAMN04515671_2868, A0A1H0PPJ4)
  N(2)-acetyl-L-ornithine + 2-oxoglutarate = N-acetyl-L-glutamate 5-semialdehyde + L-glutamate [RHEA:18049]

Sub-pathway: carbamoyl phosphate from bicarbonate
Step 1 of 1: carbamoyl-phosphate synthase (glutamine-hydrolyzing) (EC 6.3.5.5). Genes: carA (SAMN04515671_0404, A0A1H0I8J0)
  hydrogencarbonate + L-glutamine + 2 ATP + H2O = carbamoyl phosphate + L-glutamate + 2 ADP + phosphate + 2 H(+) [RHEA:18633]
  L-glutamine + H2O = L-glutamate + NH4(+) [RHEA:15889]
Step 1 of 1: carbamoyl-phosphate synthase (glutamine-hydrolyzing) (EC 6.3.5.5); carbamoyl-phosphate synthase (ammonia) (EC 6.3.4.16). Genes: carB (SAMN04515671_0403, A0A1H0I859)
  hydrogencarbonate + L-glutamine + 2 ATP + H2O = carbamoyl phosphate + L-glutamate + 2 ADP + phosphate + 2 H(+) [RHEA:18633]
  hydrogencarbonate + NH4(+) + 2 ATP = carbamoyl phosphate + 2 ADP + phosphate + 2 H(+) [RHEA:18029]

Sub-pathway: L-arginine from L-ornithine and carbamoyl phosphate
Step 2 of 3: argininosuccinate synthase (EC 6.3.4.5). Genes: argG (SAMN04515671_1252, A0A1H0KCM9)
  L-citrulline + L-aspartate + ATP = 2-(N(omega)-L-arginino)succinate + AMP + diphosphate + H(+) [RHEA:10932]
Step 3 of 3: argininosuccinate lyase (EC 4.3.2.1). Genes: argH (SAMN04515671_2871, A0A1H0PRK7)
  2-(N(omega)-L-arginino)succinate = fumarate + L-arginine [RHEA:24020]

Not placed at a step:
Other members. Genes: argR (SAMN04515671_2870, A0A1H0PPX6)

Pathway: L-arginine biosynthesis (amino-acid biosynthesis) in Nakamurella panacisegetis.
